Organism: Zea mays
Source: MapMan bin assignment (PLAZA 5.0)

Recombinase (1):
LOC100273470

DMC1-recruitment protein (1):
- LOC103641455 (uncharacterized LOC103641455)

RAD51c-XRCC3 accessory DSB repair heterodimer (2):
LOC103627300, LOC100284087

RPA presynaptic filament assembly factor complex (13):
LOC100126965, LOC100272286, LOC100273584, LOC100280726, LOC100283481, LOC100285013, LOC100285427, LOC100285903, LOC100383373, LOC103627452, Zm00001eb007300, Zm00001eb121860, Zm00001eb198520

HOP2-MND1 presynaptic filament stabilization complex (2):
- LOC100282702 (Homologous-pairing protein 2 homolog)
- LOC103647183 (meiotic nuclear division protein 1 homolog)

MapMan bin: Cell cycle organisation > mitosis and meiosis > meiotic recombination > DNA strand exchange
Identifier: 13.3.5.4
Parent bin: Cell cycle organisation > mitosis and meiosis > meiotic recombination
Child terms with annotated genes: Cell cycle organisation > mitosis and meiosis > meiotic recombination > DNA strand exchange > recombinase (DMC1) (1); Cell cycle organisation > mitosis and meiosis > meiotic recombination > DNA strand exchange > DMC1-recruitment protein (BRCA2) (1); Cell cycle organisation > mitosis and meiosis > meiotic recombination > DNA strand exchange > RAD51c-XRCC3 accessory DSB repair heterodimer (2); Cell cycle organisation > mitosis and meiosis > meiotic recombination > DNA strand exchange > RPA presynaptic filament assembly factor complex (13); Cell cycle organisation > mitosis and meiosis > meiotic recombination > DNA strand exchange > HOP2-MND1 presynaptic filament stabilization complex (2)
